A KEGG organism pathway
Organism: Pseudomonas paraeruginosa PA7 (Prokaryotes > Bacteria > other Gammaproteobacteria > Pseudomonas)
The steps and any description are KEGG's general ones. This genome's genes are matched to them by orthology.

## Reaction sequence 1
(1) Oxaloacetate => Phosphoenolpyruvate. ATP + Oxaloacetate <=> ADP + Phosphoenolpyruvate + CO2 (R00341, EC 4.1.1.49). Catalysed by phosphoenolpyruvate carboxykinase (ATP): pckA (PSPA7_5935).
(2) Phosphoenolpyruvate <=> 2-Phospho-D-glycerate. 2-Phospho-D-glycerate <=> Phosphoenolpyruvate + H2O (R00658, EC 4.2.1.11). Catalysed by enolase 1/2/3: eno (PSPA7_1504).
(3) 2-Phospho-D-glycerate <=> 3-Phospho-D-glycerate (R01518, EC 5.4.2.12). Catalysed by 2,3-bisphosphoglycerate-independent phosphoglycerate mutase: gpmI (PSPA7_5865).
(4) 3-Phospho-D-glycerate <=> 3-Phospho-D-glyceroyl phosphate. ATP + 3-Phospho-D-glycerate <=> ADP + 3-Phospho-D-glyceroyl phosphate (R01512, EC 2.7.2.3). Catalysed by phosphoglycerate kinase: pgk (PSPA7_0655).
(5) 3-Phospho-D-glyceroyl phosphate <=> D-Glyceraldehyde 3-phosphate. D-Glyceraldehyde 3-phosphate + Orthophosphate + NAD+ <=> 3-Phospho-D-glyceroyl phosphate + NADH + H+ (R01061, EC 1.2.1.12). Catalysed by glyceraldehyde 3-phosphate dehydrogenase (phosphorylating): gap (PSPA7_1932), PSPA7_2158.
(6) D-Glyceraldehyde 3-phosphate <=> Glycerone phosphate (R01015, EC 5.3.1.1). Catalysed by triosephosphate isomerase (TIM): tpiA (PSPA7_5468).
(7) Glycerone phosphate + D-Glyceraldehyde 3-phosphate <=> D-Fructose 1,6-bisphosphate. D-Fructose 1,6-bisphosphate <=> Glycerone phosphate + D-Glyceraldehyde 3-phosphate (R01068, EC 4.1.2.13). Catalysed by fructose-bisphosphate aldolase, class II: fba (PSPA7_0658).
(8) D-Fructose 1,6-bisphosphate => D-Fructose 6-phosphate. D-Fructose 1,6-bisphosphate + H2O <=> D-Fructose 6-phosphate + Orthophosphate (R00762, EC 3.1.3.11). Catalysed by fructose-1,6-bisphosphatase I: fbp (PSPA7_5843).

## Reaction sequence 2
(1) Pyruvate + Thiamin diphosphate => 2-(alpha-Hydroxyethyl)thiamine diphosphate. Pyruvate + Thiamin diphosphate <=> 2-(alpha-Hydroxyethyl)thiamine diphosphate + CO2 (R00014, EC 1.2.4.1). Catalysed by pyruvate dehydrogenase E1 component: aceE (PSPA7_5751).
(2) 2-(alpha-Hydroxyethyl)thiamine diphosphate + Enzyme N6-(lipoyl)lysine <=> [Dihydrolipoyllysine-residue acetyltransferase] S-acetyldihydrolipoyllysine + Thiamin diphosphate (R03270, EC 1.2.4.1). Catalysed by pyruvate dehydrogenase E1 component: aceE.
(3) [Dihydrolipoyllysine-residue acetyltransferase] S-acetyldihydrolipoyllysine <=> Acetyl-CoA + Enzyme N6-(dihydrolipoyl)lysine. Acetyl-CoA + Enzyme N6-(dihydrolipoyl)lysine <=> CoA + [Dihydrolipoyllysine-residue acetyltransferase] S-acetyldihydrolipoyllysine (R02569, EC 2.3.1.12). Catalysed by pyruvate dehydrogenase E2 component (dihydrolipoyllysine-residue acetyltransferase): PSPA7_0935, aceF (PSPA7_5752).
- Alternative to steps 1-3: Pyruvate => Acetyl-CoA. Pyruvate + CoA + NAD+ <=> Acetyl-CoA + CO2 + NADH + H+ (R00209, EC 1.2.1.104). Catalysed by pyruvate dehydrogenase E1 component: aceE; dihydrolipoyl dehydrogenase: lpdA2 (PSPA7_2991), lpdA1 (PSPA7_3687); pyruvate dehydrogenase E2 component (dihydrolipoyllysine-residue acetyltransferase): PSPA7_0935, aceF.
(4) Enzyme N6-(dihydrolipoyl)lysine <=> Enzyme N6-(lipoyl)lysine. Enzyme N6-(dihydrolipoyl)lysine + NAD+ <=> Enzyme N6-(lipoyl)lysine + NADH + H+ (R07618, EC 1.8.1.4). Catalysed by dihydrolipoyl dehydrogenase: lpdA2, lpdA1.

## Reaction sequence 3 (genes listed for only part of it)
(1) alpha-D-Glucose => alpha-D-Glucose 6-phosphate. ATP + alpha-D-Glucose <=> ADP + alpha-D-Glucose 6-phosphate (R01786, EC 2.7.1.2). Catalysed by glucokinase: glk (PSPA7_1935).
(2) alpha-D-Glucose 6-phosphate <=> D-Fructose 6-phosphate (R13199, EC 5.3.1.9). Catalysed by glucose-6-phosphate isomerase: pgi (PSPA7_5449).
(3) D-Fructose 6-phosphate => D-Fructose 1,6-bisphosphate. Reaction R00756 or R05805. No gene is listed for this step.
(4) D-Fructose 1,6-bisphosphate <=> Glycerone phosphate + D-Glyceraldehyde 3-phosphate. Reaction R01068 (fba), as in step 7 of reaction sequence 1.
(5) Glycerone phosphate <=> D-Glyceraldehyde 3-phosphate. Reaction R01015 (tpiA), as in step 6 of reaction sequence 1.
(6) D-Glyceraldehyde 3-phosphate <=> 3-Phospho-D-glyceroyl phosphate. Reaction R01061 (gap, PSPA7_2158), as in step 5 of reaction sequence 1.
(7) 3-Phospho-D-glyceroyl phosphate <=> 3-Phospho-D-glycerate. Reaction R01512 (pgk), as in step 4 of reaction sequence 1.
(8) 3-Phospho-D-glycerate <=> 2-Phospho-D-glycerate. Reaction R01518 (gpmI), as in step 3 of reaction sequence 1.
(9) 2-Phospho-D-glycerate <=> Phosphoenolpyruvate. Reaction R00658 (eno), as in step 2 of reaction sequence 1.
(10) Phosphoenolpyruvate => Pyruvate. ATP + Pyruvate <=> ADP + Phosphoenolpyruvate (R00200, EC 2.7.1.40). Catalysed by pyruvate kinase: pyk2 (PSPA7_3834), pyk1 (PSPA7_4898).

## Further reactions
- beta-D-Glucose => beta-D-Glucose 6-phosphate. ATP + beta-D-Glucose <=> ADP + beta-D-Glucose 6-phosphate (R01600, EC 2.7.1.2). Catalysed by glucokinase: glk.
- alpha-D-Glucose 6-phosphate <=> beta-D-Glucose 6-phosphate (R02739, EC 5.1.3.15, 5.3.1.9). Catalysed by glucose-6-phosphate 1-epimerase: PSPA7_6210; glucose-6-phosphate isomerase: pgi.
- alpha-D-Glucose 6-phosphate <=> beta-D-Fructose 6-phosphate (R02740, EC 5.3.1.9). Catalysed by glucose-6-phosphate isomerase: pgi.
- D-Glyceraldehyde 3-phosphate => 3-Phospho-D-glycerate. D-Glyceraldehyde 3-phosphate + NADP+ + H2O <=> 3-Phospho-D-glycerate + NADPH + H+ (R01058, EC 1.2.1.9). Catalysed by glyceraldehyde-3-phosphate dehydrogenase (NADP+): PSPA7_2936.
- Pyruvate <=> Phosphoenolpyruvate. ATP + Pyruvate + H2O <=> AMP + Phosphoenolpyruvate + Orthophosphate (R00199, EC 2.7.9.2). Catalysed by pyruvate, water dikinase: ppsA (PSPA7_3536).
- Acetyl-CoA => Acetate. ATP + Acetate + CoA <=> ADP + Acetyl-CoA + Orthophosphate (R00229, EC 6.2.1.13). Catalysed by acetate---CoA ligase (ADP-forming): PSPA7_4367.
- Acetate => Acetyl-CoA. ATP + Acetate + CoA <=> AMP + Diphosphate + Acetyl-CoA (R00235, EC 6.2.1.1). Catalysed by acetyl-CoA synthetase: PSPA7_2681, acsA2 (PSPA7_4627), acsA1 (PSPA7_5450).
- Acetaldehyde <=> Acetate. Acetaldehyde + NAD+ + H2O <=> Acetate + NADH + H+ (R00710, EC 1.2.1.3). Catalysed by aldehyde dehydrogenase (NAD+): PSPA7_3909, PSPA7_5622; alcohol / (R,R)-butanediol / aldehyde dehydrogenase: PSPA7_3188.
- Acetaldehyde <=> Acetate. Acetaldehyde + NADP+ + H2O <=> Acetate + NADPH + H+ (R00711, EC 1.2.1.-). Catalysed by aldehyde dehydrogenase: PSPA7_1085, PSPA7_3310.
- Ethanol <=> Acetaldehyde. Ethanol + NADP+ <=> Acetaldehyde + NADPH + H+ (R00746, EC 1.1.1.2). Catalysed by alcohol dehydrogenase (NADP+): PSPA7_2965.
- Ethanol <=> Acetaldehyde. Ethanol + NAD+ <=> Acetaldehyde + NADH + H+ (R00754, EC 1.1.1.1). Catalysed by S-(hydroxymethyl)glutathione dehydrogenase / alcohol dehydrogenase: PSPA7_1510; alcohol dehydrogenase, propanol-preferring: adhA (PSPA7_6215); alcohol / (R,R)-butanediol / aldehyde dehydrogenase: PSPA7_3188.
- D-Glucose 1-phosphate <=> alpha-D-Glucose 6-phosphate (R00959, EC 5.4.2.2). Catalysed by phosphomannomutase / phosphoglucomutase: algC (PSPA7_6098).
- Ethanol <=> Acetaldehyde. Ethanol + 2 Ferricytochrome c <=> 2 Ferrocytochrome c + Acetaldehyde + 2 H+ (R05198, EC 1.1.2.8). Catalysed by alcohol dehydrogenase (cytochrome c): exaA (PSPA7_3312).
- Ethanol => Acetaldehyde. Ethanol + Ubiquinone <=> Acetaldehyde + Ubiquinol (R09479, EC 1.1.5.5). Catalysed by alcohol dehydrogenase (quinone), cytochrome c subunit: PSPA7_2974.

The pathway described above: Glycolysis / Gluconeogenesis - Pseudomonas paraeruginosa PA7
KEGG pathway pap00010
Class: Metabolism > Carbohydrate metabolism

## Modules complete in this genome
- Glycolysis, core module involving three-carbon compounds (M00002)
- Gluconeogenesis, oxaloacetate => fructose-6P (M00003)
- Pyruvate oxidation, pyruvate => acetyl-CoA (M00307)
